Glycogen biosynthesis in Pelusios castaneus

Class: Glycan biosynthesis. Proteins placed by automatic annotation (unreviewed entries).

Member: glycogen(starch) synthase (EC 2.4.1.11). Genes: ENSPCEG00000019960.1 (A0A8C8SYT3), ENSPCEG00000004362.1 (A0A8C8VG91)
  [(1->4)-alpha-D-glucosyl](n) + UDP-alpha-D-glucose = [(1->4)-alpha-D-glucosyl](n+1) + UDP + H(+) [RHEA:18549]
Member: UTP--glucose-1-phosphate uridylyltransferase (EC 2.7.7.9). Genes: ENSPCEG00000000149.1 (A0A8C8R572)
  alpha-D-glucose 1-phosphate + UTP + H(+) = UDP-alpha-D-glucose + diphosphate [RHEA:19889]
